Organism: Vanilla planifolia
Source: MapMan bin assignment (PLAZA 5.0)

Genes assigned to this bin (2):
- HPP92_006432
- HPP92_011556

MapMan bin: Carbohydrate metabolism > nucleotide sugar biosynthesis > UDP-D-xylose biosynthesis > UDP-D-apiose / UPD-D-xylose synthetase
Identifier: 3.13.5.2
Parent bin: Carbohydrate metabolism > nucleotide sugar biosynthesis > UDP-D-xylose biosynthesis
